L-methionine biosynthesis via de novo pathway in Methylocystis heyeri

Class: Amino-acid biosynthesis. Proteins placed by automatic annotation (unreviewed entries).

Sub-pathway: L-homoserine from L-aspartate
Step 1 of 3: aspartate kinase (EC 2.7.2.4). Genes: H2LOC_018765 (A0A6B8KMN6)
  L-aspartate + ATP = 4-phospho-L-aspartate + ADP [RHEA:23776]
Step 2 of 3: aspartate-semialdehyde dehydrogenase (EC 1.2.1.11). Genes: asd (H2LOC_003105, A0A6B8KDX6)
  L-aspartate 4-semialdehyde + phosphate + NADP(+) = 4-phospho-L-aspartate + NADPH + H(+) [RHEA:24284]

Sub-pathway: O-acetyl-L-homoserine from L-homoserine
Step 1 of 1: homoserine O-acetyltransferase (EC 2.3.1.31). Genes: metXA (H2LOC_019215, A0A6B8KL18)
  L-homoserine + acetyl-CoA = O-acetyl-L-homoserine + CoA [RHEA:13701]

Sub-pathway: O-succinyl-L-homoserine from L-homoserine
Step 1 of 1: homoserine O-succinyltransferase (EC 2.3.1.46). Genes: metAS (H2LOC_016175, A0A6B8KHJ4)
  L-homoserine + succinyl-CoA = O-succinyl-L-homoserine + CoA [RHEA:22008]

Sub-pathway: L-homocysteine from O-succinyl-L-homoserine
Step 1 of 1. Genes: metZ (H2LOC_000085, A0A6B8K8J0)
  O-succinyl-L-homoserine + hydrogen sulfide = L-homocysteine + succinate [RHEA:27826]

Sub-pathway: L-methionine from L-homocysteine (MetH route)
Step 1 of 1: methionine synthase (EC 2.1.1.13). Genes: metH (H2LOC_016250, A0A6B8KHH8)
  (6S)-5-methyl-5,6,7,8-tetrahydrofolate + L-homocysteine = (6S)-5,6,7,8-tetrahydrofolate + L-methionine [RHEA:11172]

Not placed at a step:
Other members. Genes: H2LOC_005020 (A0A6B8KDJ6)
